Organism: Homo sapiens
Evidence: text mining, prediction, high-throughput screens or automatic expansion of pathway diagrams; not curated as such by hand

Text-mined or predicted regulation:
Transcription factors without a cited paper, each regulates transcription of [this gene product]: ATF1, ATF7, CREB3, CREM, GFI1B, HHEX, MAF, RBPJ, SPIB, TEAD2, ZEB2, ZNF584, ZNF589 [ReMap, DoRothEA confidence D]; CEBPA, E2F1, EGR1, ETS1, FOS, FOXA1, GATA2, GATA3, HNF4A, SPI1, STAT1, TAL1 [PAZAR, DoRothEA confidence D]; CTCF [PAZAR, ReMap, DoRothEA confidence B]; TFAP2C [HOCOMOCO, PAZAR, DoRothEA confidence C]

Target: CYFIP2
Identifier: Q96F07
Protein name: Cytoplasmic FMR1-interacting protein 2